UMP biosynthesis via de novo pathway in Thiolapillus brandeum

Class: Pyrimidine metabolism. Proteins placed by automatic annotation (unreviewed entries).

Sub-pathway: (S)-dihydroorotate from bicarbonate
Step 1 of 3: carbamoyl-phosphate synthase (glutamine-hydrolyzing) (EC 6.3.5.5); glutaminase (EC 3.5.1.2). Genes: carA (TBH_C1719, A0A7U6GJ75)
  hydrogencarbonate + L-glutamine + 2 ATP + H2O = carbamoyl phosphate + L-glutamate + 2 ADP + phosphate + 2 H(+) [RHEA:18633]
  L-glutamine + H2O = L-glutamate + NH4(+) [RHEA:15889]
Step 1 of 3: carbamoyl-phosphate synthase (glutamine-hydrolyzing) (EC 6.3.5.5); carbamoyl-phosphate synthase (ammonia) (EC 6.3.4.16). Genes: carB (TBH_C1718, A0A7U6JIW5)
  hydrogencarbonate + L-glutamine + 2 ATP + H2O = carbamoyl phosphate + L-glutamate + 2 ADP + phosphate + 2 H(+) [RHEA:18633]
  hydrogencarbonate + NH4(+) + 2 ATP = carbamoyl phosphate + 2 ADP + phosphate + 2 H(+) [RHEA:18029]
Step 2 of 3: aspartate carbamoyltransferase (EC 2.1.3.2). Genes: pyrB (TBH_C2599, A0A7U6JKY3)
  carbamoyl phosphate + L-aspartate = N-carbamoyl-L-aspartate + phosphate + H(+) [RHEA:20013]
Step 3 of 3: dihydroorotase (EC 3.5.2.3). Genes: pyrC (TBH_C1273, A0A7U6JHY1)
  (S)-dihydroorotate + H2O = N-carbamoyl-L-aspartate + H(+) [RHEA:24296]

Sub-pathway: UMP from orotate
Step 1 of 2: orotate phosphoribosyltransferase (EC 2.4.2.10). Genes: pyrE (TBH_C2613, A0A7U6JIG7)
  orotidine 5'-phosphate + diphosphate = orotate + 5-phospho-alpha-D-ribose 1-diphosphate [RHEA:10380]
Step 2 of 2: orotidine-5'-phosphate decarboxylase (EC 4.1.1.23). Genes: pyrF (TBH_C1508, A0A7U6GIW6)
  orotidine 5'-phosphate + H(+) = UMP + CO2 [RHEA:11596]

Not placed at a step:
Member. Genes: pyrD (TBH_C0334, A0A7U6GGL9)
  (S)-dihydroorotate + A = orotate + AH2 [RHEA:18073]
Other members. Genes: TBH_C0805 (A0A7U6GHI2)
